Pathway: Lysine biosynthesis - Stenotrophomonas maltophilia K279a
KEGG pathway sml00300
Organism: Stenotrophomonas maltophilia K279a (Prokaryotes > Bacteria > other Gammaproteobacteria > Stenotrophomonas)
Projected from a reference pathway through KEGG orthologs, so not all of it need apply to this organism.
Class: Metabolism > Amino acid metabolism

Lysine biosynthesis, succinyl-DAP pathway, aspartate => lysine (module M00016, complete in this genome):
1. L-Aspartate => 4-Phospho-L-aspartate. ATP + L-Aspartate <=> ADP + 4-Phospho-L-aspartate (R00480, EC 2.7.2.4). Catalysed by bifunctional aspartokinase / homoserine dehydrogenase 1: thrA (Smlt2156); bifunctional diaminopimelate decarboxylase / aspartate kinase: Smlt1168.
2. 4-Phospho-L-aspartate => L-Aspartate 4-semialdehyde. L-Aspartate 4-semialdehyde + Orthophosphate + NADP+ <=> 4-Phospho-L-aspartate + NADPH + H+ (R02291, EC 1.2.1.11). Catalysed by aspartate-semialdehyde dehydrogenase: asd (Smlt3427).
3. L-Aspartate 4-semialdehyde => (2S,4S)-4-Hydroxy-2,3,4,5-tetrahydrodipicolinate. L-Aspartate 4-semialdehyde + Pyruvate <=> (2S,4S)-4-Hydroxy-2,3,4,5-tetrahydrodipicolinate + H2O (R10147, EC 4.3.3.7). Catalysed by 4-hydroxy-tetrahydrodipicolinate synthase: dapA (Smlt1773).
4. (2S,4S)-4-Hydroxy-2,3,4,5-tetrahydrodipicolinate => 2,3,4,5-Tetrahydrodipicolinate. 2,3,4,5-Tetrahydrodipicolinate + NAD+ + H2O <=> (2S,4S)-4-Hydroxy-2,3,4,5-tetrahydrodipicolinate + NADH + H+ (R04198, EC 1.17.1.8). Catalysed by 4-hydroxy-tetrahydrodipicolinate reductase: dapB (Smlt2217). Alternatively: 2,3,4,5-Tetrahydrodipicolinate + NADP+ + H2O <=> (2S,4S)-4-Hydroxy-2,3,4,5-tetrahydrodipicolinate + NADPH + H+ (R04199, EC 1.17.1.8). Catalysed by 4-hydroxy-tetrahydrodipicolinate reductase: dapB.
5. 2,3,4,5-Tetrahydrodipicolinate => N-Succinyl-2-L-amino-6-oxoheptanedioate. Succinyl-CoA + 2,3,4,5-Tetrahydrodipicolinate + H2O <=> CoA + N-Succinyl-2-L-amino-6-oxoheptanedioate (R04365, EC 2.3.1.117). Catalysed by 2,3,4,5-tetrahydropyridine-2,6-dicarboxylate N-succinyltransferase: Smlt1515.
6. N-Succinyl-2-L-amino-6-oxoheptanedioate <=> N-Succinyl-LL-2,6-diaminoheptanedioate. N-Succinyl-LL-2,6-diaminoheptanedioate + 2-Oxoglutarate <=> N-Succinyl-2-L-amino-6-oxoheptanedioate + L-Glutamate (R04475, EC 2.6.1.17). Catalysed by acetylornithine/N-succinyldiaminopimelate aminotransferase: astC (Smlt3876).
7. N-Succinyl-LL-2,6-diaminoheptanedioate => LL-2,6-Diaminoheptanedioate. N-Succinyl-LL-2,6-diaminoheptanedioate + H2O <=> Succinate + LL-2,6-Diaminoheptanedioate (R02734, EC 3.5.1.18). Catalysed by succinyl-diaminopimelate desuccinylase: dapE (Smlt1518).
8. LL-2,6-Diaminoheptanedioate <=> meso-2,6-Diaminoheptanedioate (R02735, EC 5.1.1.7). Catalysed by diaminopimelate epimerase: dapF (Smlt4079).
9. meso-2,6-Diaminoheptanedioate => L-Lysine. meso-2,6-Diaminoheptanedioate <=> L-Lysine + CO2 (R00451, EC 4.1.1.20). Catalysed by bifunctional diaminopimelate decarboxylase / aspartate kinase: Smlt1168.

Further reactions:
  meso-2,6-Diaminoheptanedioate => UDP-N-acetylmuramoyl-L-alanyl-gamma-D-glutamyl-meso-2,6-diaminopimelate. ATP + UDP-N-acetylmuramoyl-L-alanyl-D-glutamate + meso-2,6-Diaminoheptanedioate <=> ADP + Orthophosphate + UDP-N-acetylmuramoyl-L-alanyl-gamma-D-glutamyl-meso-2,6-diaminopimelate (R02788, EC 6.3.2.13). Catalysed by UDP-N-acetylmuramoyl-L-alanyl-D-glutamate--2,6-diaminopimelate ligase: murE (Smlt0751).
  UDP-N-acetylmuramoyl-L-alanyl-gamma-D-glutamyl-meso-2,6-diaminopimelate => UDP-N-acetylmuramoyl-L-alanyl-D-glutamyl-6-carboxy-L-lysyl-D-alanyl-D-alanine. ATP + UDP-N-acetylmuramoyl-L-alanyl-gamma-D-glutamyl-meso-2,6-diaminopimelate + D-Alanyl-D-alanine <=> ADP + Orthophosphate + UDP-N-acetylmuramoyl-L-alanyl-D-glutamyl-6-carboxy-L-lysyl-D-alanyl-D-alanine (R04617, EC 6.3.2.10). Catalysed by UDP-N-acetylmuramoyl-tripeptide--D-alanyl-D-alanine ligase: murF (Smlt0752).
  L-Homoserine <=> L-Aspartate 4-semialdehyde. L-Homoserine + NAD+ <=> L-Aspartate 4-semialdehyde + NADH + H+ (R01773, EC 1.1.1.3). Catalysed by homoserine dehydrogenase: thrA (Smlt3633); bifunctional aspartokinase / homoserine dehydrogenase 1: thrA.
  L-Homoserine <=> L-Aspartate 4-semialdehyde. L-Homoserine + NADP+ <=> L-Aspartate 4-semialdehyde + NADPH + H+ (R01775, EC 1.1.1.3). Catalysed by homoserine dehydrogenase: thrA; bifunctional aspartokinase / homoserine dehydrogenase 1: thrA.

Compounds on the reference map, across all species:
Acetyl-CoA; 2-Oxoglutarate; L-Lysine; L-Aspartate; L-Homoserine; 2-Oxoadipate; L-Aspartate 4-semialdehyde; N6-(L-1,3-Dicarboxypropyl)-L-lysine; LL-2,6-Diaminoheptanedioate; meso-2,6-Diaminoheptanedioate; L-2-Aminoadipate; (R)-2-Hydroxybutane-1,2,4-tricarboxylate; 4-Phospho-L-aspartate; L-2-Amino-6-oxoheptanedioate; 2,3,4,5-Tetrahydrodipicolinate; (Z)-But-1-ene-1,2,4-tricarboxylate; L-2-Aminoadipate 6-semialdehyde; N6-Acetyl-LL-2,6-diaminoheptanedioate; N-Succinyl-LL-2,6-diaminoheptanedioate; N-Succinyl-2-L-amino-6-oxoheptanedioate; UDP-N-acetylmuramoyl-L-alanyl-gamma-D-glutamyl-meso-2,6-diaminopimelate; UDP-N-acetylmuramoyl-L-alanyl-D-glutamyl-6-carboxy-L-lysyl-D-alanyl-D-alanine; alpha-Aminoadipoyl-S-acyl enzyme; N-Acetyl-L-2-amino-6-oxopimelate; L-2-Aminoadipate adenylate; Homoisocitrate; L-Pyrrolysine; LysW-gamma-L-alpha-aminoadipate; LysW-gamma-L-alpha-aminoadipyl 6-phosphate; LysW-gamma-L-alpha-aminoadipate 6-semialdehyde; LysW-gamma-L-lysine; (2S,4S)-4-Hydroxy-2,3,4,5-tetrahydrodipicolinate; (2R,3R)-3-Methylornithine; (2R,3R)-3-Methylornithinyl-N6-lysine; (2R,3R)-3-Methylglutamyl-5-semialdehyde-N6-lysine

Modules complete in this genome:
  Lysine biosynthesis, succinyl-DAP pathway, aspartate => lysine (M00016)

Related pathways:
  Glycolysis / Gluconeogenesis; Citrate cycle (TCA cycle); Alanine, aspartate and glutamate metabolism; Glycine, serine and threonine metabolism; Lysine degradation; Peptidoglycan biosynthesis; Pyruvate metabolism
